Clusters of the STRING functional association network
Organism: Allofournierella massiliensis
Each line gives the genes, then the name.

queH, EDD77_10746, EDD77_10747, miaB, EDD77_10756, mutS, mutL, miaA, lspA, EDD77_10765, EDD77_10769, ppk, EDD77_10771, EDD77_10772, EDD77_10773, EDD77_10774, EDD77_10776, rnhB, EDD77_10779, EDD77_11866, GCA_001486665_00643 -> Mixed, incl. Polyphosphate kinase activity, and RNA pseudouridylate synthase
queH, lspA, EDD77_10765, EDD77_10769, ppk, EDD77_10771, EDD77_10772, EDD77_10773, EDD77_10774, EDD77_10776, rnhB, EDD77_10779, EDD77_11866, GCA_001486665_00643 -> Mixed, incl. Polyphosphate kinase activity, and Peptidase A8, signal peptidase II
lspA, EDD77_10765, EDD77_10769, EDD77_10771, EDD77_10772, EDD77_10773, EDD77_10774 -> Mixed, incl. Peptidase A8, signal peptidase II, and Pseudouridine synthase, RluC/RluD
miaB, EDD77_10756, mutS, mutL, miaA -> Mismatched DNA binding, and TRAM domain
EDD77_1436, EDD77_1438, EDD77_14310, EDD77_12016, EDD77_11014, recR, mutS2, recO, EDD77_102176, ybeY, EDD77_102178, EDD77_102180, EDD77_1333 -> Mixed, incl. Horizontal gene transfer, and Bacterial nucleoid
recR, mutS2, recO, EDD77_102176, ybeY, EDD77_102178 -> Mixed, incl. Bacterial nucleoid, and DNA mismatch repair MutS family
EDD77_1436, EDD77_1438, EDD77_14310, EDD77_12016, EDD77_11014, EDD77_1333 -> Horizontal gene transfer, and TOPRIM domain
tgt, queA, ruvC, ruvA, ruvB, EDD77_104108, truA, EDD77_104113, EDD77_104114, EDD77_104116, EDD77_104117, EDD77_106138 -> Mixed, incl. Holliday junction helicase complex, and Queuosine biosynthesis
tgt, queA, ruvC, ruvA, ruvB, EDD77_106138 -> Holliday junction helicase complex, and Queuosine biosynthesis
EDD77_104108, truA, EDD77_104113, EDD77_104114, EDD77_104116, EDD77_104117 -> Mixed, incl. tRNA pseudouridine synthesis, and S-adenosylmethionine-dependent methyltransferase
rimO, EDD77_12910, EDD77_1299, EDD77_1298, EDD77_1297, EDD77_1296, EDD77_1294, EDD77_1292, EDD77_11576, EDD77_11370, EDD77_10410, EDD77_13827, EDD77_10664, EDD77_10662, EDD77_10661, EDD77_10660, EDD77_10659, EDD77_10658, EDD77_10657, EDD77_10655, dtd, EDD77_10652, EDD77_10651, EDD77_10649, EDD77_10648, coaX -> Mostly uncharacterized, incl. Elp3/MiaA/NifB-like, radical SAM core domain, and Regulation of catalytic activity
rimO, EDD77_11576, EDD77_11370, EDD77_13827, EDD77_10664, EDD77_10662, EDD77_10661, EDD77_10659, EDD77_10658, EDD77_10657, EDD77_10655, dtd, EDD77_10652, EDD77_10651, EDD77_10649, EDD77_10648, coaX -> Mixed, incl. Elp3/MiaA/NifB-like, radical SAM core domain, and Nucleoside bisphosphate metabolic process
dtd, EDD77_10652, EDD77_10651, EDD77_10649, EDD77_10648 -> Mixed, incl. TGS domain, and Positive regulation of catalytic activity
EDD77_11370, EDD77_10664, EDD77_10662, EDD77_10661, EDD77_10659 -> Mixed, incl. YabP family, and Chromosome condensation
EDD77_1299, EDD77_1298, EDD77_1297, EDD77_1296, EDD77_1294, EDD77_1292 -> Mixed, incl. DUF34/NIF3 superfamily, and Response to nitrosative stress
nnrE, tsaD, EDD77_11815, EDD77_11820, EDD77_11835, EDD77_11836, nnrD -> tRNA threonylcarbamoyladenosine modification, and NADHX epimerase activity
EDD77_12652, EDD77_1461, EDD77_12139, EDD77_1565, ackA, EDD77_11863, ilvD, EDD77_12044, EDD77_11176, EDD77_11110, EDD77_12711, EDD77_12717, EDD77_11466, EDD77_1604, EDD77_1081, EDD77_108115, EDD77_10133, EDD77_101196, EDD77_101197, EDD77_101198, EDD77_11930, EDD77_1305, EDD77_1303, EDD77_1302, EDD77_110106, EDD77_11093, EDD77_14121, EDD77_14122, EDD77_14123, EDD77_1641, EDD77_12439, EDD77_12428, EDD77_12422, EDD77_12421, EDD77_12948, hcp, EDD77_10418, EDD77_102154, EDD77_102165, EDD77_1387, EDD77_10627, EDD77_10511, EDD77_10512, EDD77_10513, EDD77_10515, EDD77_10518, EDD77_10522, EDD77_11671, leuB, leuD, leuC, leuA -> Mixed, incl. Generation of precursor metabolites and energy, and Branched-chain amino acid metabolic process
EDD77_1461, EDD77_1565, ackA, EDD77_11176, EDD77_11110, EDD77_12711, EDD77_12717, EDD77_1604, EDD77_101196, EDD77_101197, EDD77_101198, EDD77_11930, EDD77_1305, EDD77_1303, EDD77_1302, EDD77_110106, EDD77_11093, EDD77_12422, EDD77_12421, hcp, EDD77_10418, EDD77_102154, EDD77_102165, EDD77_10627, EDD77_10511, EDD77_10512, EDD77_10513, EDD77_10515, EDD77_10518, EDD77_10522, EDD77_11671 -> 4Fe-4S ferredoxin-type, iron-sulphur binding domain, and Propanoate metabolism
EDD77_1565, EDD77_11110, EDD77_1604, EDD77_12422, EDD77_12421, hcp, EDD77_10418, EDD77_102154, EDD77_10627, EDD77_10511, EDD77_10512, EDD77_10513, EDD77_10515, EDD77_10518, EDD77_10522, EDD77_11671 -> Mixed, incl. NADH dehydrogenase activity, and Plasma membrane respirasome
EDD77_1565, EDD77_12422, EDD77_12421, EDD77_10418, EDD77_102154, EDD77_10511, EDD77_10512, EDD77_10513, EDD77_10515, EDD77_10518, EDD77_11671 -> NADH dehydrogenase (ubiquinone) activity, and Plasma membrane respirasome
EDD77_1565, EDD77_10511, EDD77_10512, EDD77_10513, EDD77_10518 -> NADH-ubiquinone oxidoreductase-G iron-sulfur binding region, and SLBB domain
ackA, EDD77_11176, EDD77_12717, EDD77_101196, EDD77_101197, EDD77_101198, EDD77_11930, EDD77_1305, EDD77_1303, EDD77_1302, EDD77_110106, EDD77_11093, EDD77_102165 -> Mixed, incl. Butanoate metabolism, and Taurine and hypotaurine metabolism
EDD77_12717, EDD77_11930, EDD77_1305, EDD77_1303, EDD77_1302 -> Iron-type alcohol dehydrogenase-like, and Thiamine pyrophosphate binding
EDD77_12652, EDD77_12139, EDD77_11863, ilvD, EDD77_12044, EDD77_11466, EDD77_1081, EDD77_108115, EDD77_10133, EDD77_14121, EDD77_14122, EDD77_14123, EDD77_1641, EDD77_12439, EDD77_12428, EDD77_12948, EDD77_1387, leuB, leuD, leuC, leuA -> Branched-chain amino acid metabolic process, and Citrate cycle (TCA cycle)
EDD77_12652, EDD77_12139, EDD77_11863, EDD77_11466, EDD77_1081, EDD77_10133, EDD77_14121, EDD77_14122, EDD77_14123, EDD77_1641, EDD77_12439, EDD77_12428, EDD77_12948, EDD77_1387 -> Citrate cycle (TCA cycle), and NADH:flavin oxidoreductase / NADH oxidase family
EDD77_11466, EDD77_1081, EDD77_14121, EDD77_14122, EDD77_14123 -> Citrate cycle (TCA cycle), and Malate dehydrogenase activity
EDD77_12652, EDD77_10133, EDD77_1641, EDD77_12439, EDD77_12428, EDD77_12948 -> NADH:flavin oxidoreductase / NADH oxidase family, and FMN-binding
ilvD, EDD77_12044, EDD77_108115, leuB, leuD, leuC, leuA -> Leucine metabolic process
pyrB, EDD77_11481, pyrF, pyrK, pyrD, pyrE, carA, carB, glmS, EDD77_10831, EDD77_10155, EDD77_11932, EDD77_13925, EDD77_13924, EDD77_13923, EDD77_13922, EDD77_13916, GCA_001486665_02980, EDD77_102146, EDD77_102153, GCA_001486665_03000, EDD77_102167, EDD77_10521 -> De novo UMP biosynthetic process, and Glutamate biosynthetic process
glmS, EDD77_10831, EDD77_13925, EDD77_13924, EDD77_13923, EDD77_13922, EDD77_13916, GCA_001486665_02980, EDD77_102146, GCA_001486665_03000, EDD77_102167, EDD77_10521 -> Glutamate biosynthetic process, and Glutamate-ammonia ligase activity
glmS, EDD77_13925, EDD77_13924, EDD77_13923, EDD77_13922, EDD77_13916, EDD77_10521 -> Glutamate biosynthetic process, and Glutamate-ammonia ligase activity
